AMP biosynthesis via salvage pathway in Aulographum hederae CBS 113979

Class: Purine metabolism. Proteins placed by automatic annotation (unreviewed entries).

Sub-pathway: AMP from adenine
Step 1 of 1: adenine phosphoribosyltransferase (EC 2.4.2.7). Genes: K402DRAFT_410316 (A0A6G1HAN9)
  AMP + diphosphate = 5-phospho-alpha-D-ribose 1-diphosphate + adenine [RHEA:16609]

Sub-pathway: AMP from adenosine
Step 1 of 1: adenosine kinase (EC 2.7.1.20). Genes: K402DRAFT_355015 (A0A6G1H1H9)
  adenosine + ATP = AMP + ADP + H(+) [RHEA:20824]
